One subsystem of Gut microbiome atlas model msp_0885, a genome-scale metabolic model of unclassified Roseburia (metagenomic species pangenome msp_0885): 32 reactions.
The model file names no subsystems; reactions are grouped by the subsystem or pathway that their identifiers have in BiGG, VMH, KEGG or MetaCyc, so a group may be only a fragment of its pathway.

1. 5-Aminolevulinate hydro-lyase(adding 5-aminolevulinate and, EC 4.2.1.24
   2 5-Aminolevulinate => 2 H2O + H+ + Porphobilinogen  (cytosol)

2. Porphobilinogen ammonia-lyase (polymerizing), EC 2.5.1.61, 4.3.1.8
   H2O + 4 Porphobilinogen => 4 NH3 + Hydroxymethylbilane  (cytosol)

3. Hydroxymethylbilane hydro-lyase(cyclizing), EC 4.2.1.75
   Hydroxymethylbilane <=> H2O + UroporphyrinogenIII  (cytosol)

4. (S)-4-Amino-5-oxopentanoate 4,5-aminomutase, EC 5.4.3.8
   5-Aminolevulinate <=> L-Glutamate1-semialdehyde  (cytosol)

5. L-glutamate-semialdehyde: NADP+, EC 1.2.1.70
   NADPH + H+ + L-Glutamyl-tRNA-Glu <=> NADP + L-Glutamate1-semialdehyde + tRNA-Glu  (cytosol)

6. L-Glutamate:tRNA(Glu) ligase (AMP-forming), EC 6.1.1.17, 6.1.1.24
   ATP + L-Glutamate + H+ + tRNA-Glu => PPi + AMP + L-Glutamyl-tRNA-Glu  (cytosol)

7. S-Adenosyl-L-methionine:uroporphyrin-III C-methyltransferase, EC 4.99.1.4
   2 H+ + Siroheme => Sirohydrochlorin + Fe2+  (cytosol)

8. S-Adenosyl-L-methionine:uroporphyrin-III C-methyltransferase, EC 1.3.1.76, 2.1.1.107
   NADH + H+ + Sirohydrochlorin => NAD + Precorrin 2  (cytosol)

9. Protoporphyrin ferro-lyase, EC 4.99.1.1
   Protoporphyrin + Fe2+ => Heme + 2 H+  (cytosol)

10. Nicotinate-nucleotide:dimethylbenzimidazole, EC 2.4.2.21
   Nicotinate ribonucleotide + Dimethylbenzimidazole <=> H+ + Niacin + alpha-Ribazole 5'-phosphate  (cytosol)

11. precorrin-6Y:NADP+ oxidoreductase, EC 1.3.1.54
   NADP + Precorrin 6B <=> NADPH + H+ + Precorrin 6A  (cytosol)

12. Adenosylcobalamin 5'-phosphate synthase, EC 2.7.8.26
   alpha-Ribazole + Adenosylcobinamide-GDP <=> GMP + Calomide  (cytosol)

13. cob(I)alamin adenosyltransferase, EC 2.5.1.17
   ATP + Cbl <=> Calomide + Triphosphate  (cytosol)

14. ATP:cob(I)yrinic acid-a,c-diamide Cobeta-adenosyltransferase, EC 2.5.1.17
   Triphosphate + Adenosyl cobyrinate diamide => ATP + Cob(I)yrinate diamide  (cytosol)

15. ATP:cobinamide Cobeta-adenosyltransferase, EC 2.5.1.17
   Triphosphate + Adenosyl cobinamide => ATP + Cobinamide  (cytosol)

16. adenosylcobyric acid synthase (glutamine-hydrolysing), EC 6.3.5.10
   4 H2O + 4 ATP + 4 L-Glutamine + Adenosyl cobyrinate diamide <=> 4 ADP + 4 Phosphate + 4 L-Glutamate + 4 H+ + Adenosylcobyric acid  (cytosol)

17. rxn06887, EC 6.3.5.9
   2 H2O + 2 ATP + 2 L-Glutamine + Hydrogenobyrinate <=> 2 ADP + 2 Phosphate + 2 L-Glutamate + 2 H+ + Hydrogenobyrinate diamide  (cytosol)

18. rxn06979, EC 6.3.1.-
   2 H2O + 2 ATP + 2 L-Glutamine + Cobyrinate <=> 2 ADP + 2 Phosphate + 2 L-Glutamate + 2 H+ + Cob(II)yrinate diamide  (cytosol)

19. adenosylcobyric acid:(R)-1-aminopropan-2-yl phosphate ligase, EC 6.3.1.10
   ATP + (R)-1-Aminopropan-2-yl phosphate + Adenosylcobyric acid <=> ADP + Phosphate + 2 H+ + Adenosyl cobinamide phosphate  (cytosol)

20. precorrin-6A reductase, EC 1.3.1.54
   NADPH + H+ + Cobalt-precorrin 6 <=> NADP + Cobalt-precorrin 6B  (cytosol)

21. precorrin-8X methylmutase, EC 5.4.1.2
   Cobalt-precorrin 8 <=> Cobyrinate  (cytosol)

22. L-threonine-O-3-phosphate carboxy-lyase, EC 4.1.1.81
   H+ + L-Threonine phosphate => CO2 + (R)-1-Aminopropan-2-yl phosphate  (cytosol)

23. adenosylcobyric acid:(R)-1-aminopropan-2-ol ligase (ADP-forming), EC 6.3.1.10
   ADP + Phosphate + H+ + Adenosyl cobinamide => ATP + 1-Aminopropan-2-ol + Adenosylcobyric acid  (cytosol)

24. S-Adenosyl-L-methionine:1-precorrin-6Y C5,15-methyltransferase, EC 2.1.1.132
   2 S-Adenosyl-L-methionine + Precorrin 6B <=> CO2 + 2 S-Adenosyl-homocysteine + 2 H+ + Precorrin 8  (cytosol)

25. S-Adenosyl-L-methionine:precorrin-3B C17-methyltransferase, EC 2.1.1.131
   S-Adenosyl-L-methionine + Precorrin 3B <=> S-Adenosyl-homocysteine + 2 H+ + Precorrin 4  (cytosol)

26. S-adenosyl-L-methionine:precorrin-4 C11 methyltransferase, EC 2.1.1.133
   S-Adenosyl-L-methionine + Precorrin 4 <=> S-Adenosyl-homocysteine + H+ + Precorrin 5  (cytosol)

27. precorrin-3B C17-methyltransferase, EC 2.1.1.131
   S-Adenosyl-L-methionine + Cobalt-precorrin 3 <=> S-Adenosyl-homocysteine + H+ + Cobalt-precorrin 4  (cytosol)

28. cobalt-precorrin-4 methyltransferase, EC 2.1.1.133
   S-Adenosyl-L-methionine + Cobalt-precorrin 4 <=> S-Adenosyl-homocysteine + Cobalt-precorrin 5  (cytosol)

29. rxn07587, EC 2.1.1.195
   S-Adenosyl-homocysteine + H+ + Cobalt-precorrin 6 => S-Adenosyl-L-methionine + Cobalt-precorrin 5B  (cytosol)

30. coproporphyrinogen-III:S-adenosyl-L-methionine, EC 1.3.99.22
   2 S-Adenosyl-L-methionine + CoproporphyrinogenIII <=> 2 CO2 + 2 L-Methionine + ProtoporphyrinogenIX + 2 5'-Deoxyadenosine  (cytosol)

31. rxn07586, EC 3.7.1.12
   H+ + Acetaldehyde + Cobalt-precorrin 5B => H2O + Cobalt-precorrin 5  (cytosol)

32. Precorrin 8X 11,12-methylmutase, EC 5.4.1.2
   H+ + Precorrin 8 <=> Hydrogenobyrinate  (cytosol)

Subsystem: Porphyrin and chlorophyll metabolism